Hexose metabolism in Sebaldella termitidis ATCC 33386

Class: Carbohydrate metabolism. Proteins placed by automatic annotation (unreviewed entries).

Member: aldose 1-epimerase (EC 5.1.3.3). Genes: Sterm_0577 (D1ANX6)
  alpha-D-glucose = beta-D-glucose [RHEA:10264]
